FMN biosynthesis in Thermoanaerobacterium thermosaccharolyticum DSM 571

Class: Cofactor biosynthesis. Proteins placed by automatic annotation (unreviewed entries).

Sub-pathway: FMN from riboflavin (ATP route)
Step 1 of 1: riboflavin kinase (EC 2.7.1.26); FAD synthase (EC 2.7.7.2). Genes: Tthe_1405 (D9TLS5)
  riboflavin + ATP = FMN + ADP + H(+) [RHEA:14357]
  FMN + ATP + H(+) = FAD + diphosphate [RHEA:17237]
